Lysine biosynthesis in Glaciihabitans INWT7

Genome GCF_014217685.1 (Actinomycetota); 9 of 12 orthologous groups present.

- MetL1, Aspartate kinase (COG0527; EC 2.7.2.4): F1C58_RS02160 (WP_185202394.1, 421 aa)
  L-aspartate + ATP = 4-phospho-L-aspartate + ADP
- Asd, Aspartate-semialdehyde dehydrogenase (COG0136; EC 1.2.1.11): F1C58_RS02165 (WP_185202395.1, 351 aa)
  L-aspartate 4-semialdehyde + phosphate + NADP(+) = 4-phospho-L-aspartate + NADPH + H(+)
- DapA, 4-hydroxy-tetrahydrodipicolinate synthase (COG0329; EC 4.3.3.7): F1C58_RS06240 (WP_185203502.1, 325 aa), F1C58_RS16440 (WP_185204347.1, 363 aa)
  L-aspartate 4-semialdehyde + pyruvate = (2S,4S)-4-hydroxy-2,3,4,5-tetrahydrodipicolinate + H2O + H(+)
- DapB, 4-hydroxy-tetrahydrodipicolinate reductase (COG0289; EC 1.17.1.8): F1C58_RS06205 (WP_185203494.1, 259 aa)
  (1) (S)-2,3,4,5-tetrahydrodipicolinate + NAD(+) + H2O = (2S,4S)-4-hydroxy-2,3,4,5-tetrahydrodipicolinate + NADH + H(+). (2) (S)-2,3,4,5-tetrahydrodipicolinate + NADP(+) + H2O = (2S,4S)-4-hydroxy-2,3,4,5-tetrahydrodipicolinate + NADPH + H(+)
- DapD, Tetrahydrodipicolinate N-succinyltransferase (COG2171; EC 2.3.1.117): F1C58_RS11945 (WP_185201317.1, 311 aa)
  (S)-2,3,4,5-tetrahydrodipicolinate + succinyl-CoA + H2O = (S)-2-succinylamino-6-oxoheptanedioate + CoA
- DapF, Diaminopimelate epimerase (COG0253; EC 5.1.1.7): F1C58_RS06300 (WP_185203522.1, 291 aa)
  (2S,6S)-2,6-diaminopimelate = meso-2,6-diaminopimelate
- LysA, Diaminopimelate decarboxylase (COG0019; EC 4.1.1.20): F1C58_RS05470 (WP_185203254.1, 472 aa), F1C58_RS07915 (WP_185203858.1, 571 aa)
  meso-2,6-diaminopimelate + H(+) = L-lysine + CO2
- ARO8, 2-aminoadipate aminotransferase (COG1167; EC 2.6.1.39): F1C58_RS11295 (WP_255461080.1, 441 aa), F1C58_RS13210 (WP_185201532.1, 415 aa), F1C58_RS15085 (WP_185201858.1, 472 aa), F1C58_RS16055 (WP_185202027.1, 438 aa)
  L-2-aminoadipate + 2-oxoglutarate = 2-oxoadipate + L-glutamate
- Saccharopine reductase, EC 1.5.1.10 (COG1748): F1C58_RS01995 (WP_185202366.1, 425 aa)
Not found in this genome: AbgB (COG1473), LysX (COG0189), Lys2b (COG3320)
